Fatty acid biosynthesis in Millerozyma farinosa CBS 7064

Class: Lipid metabolism. Proteins placed by automatic annotation (unreviewed entries).

Member: very-long-chain (3R)-3-hydroxyacyl-CoA dehydratase (EC 4.2.1.134). Genes: Piso0_004706 (GNLVRS01_PISO0K22780g, G8Y673)
  a very-long-chain (3R)-3-hydroxyacyl-CoA = a very-long-chain (2E)-enoyl-CoA + H2O [RHEA:45812]
Member: very-long-chain 3-oxoacyl-CoA reductase (EC 1.1.1.330). Genes: Piso0_001570 (GNLVRS01_PISO0F09289g, G8YL54), Piso0_001570 (GNLVRS01_PISO0E07946g, G8YNI4)
  a very-long-chain (3R)-3-hydroxyacyl-CoA + NADP(+) = a very-long-chain 3-oxoacyl-CoA + NADPH + H(+) [RHEA:48680]
Other members. Genes: Piso0_002934 (GNLVRS01_PISO0G01238g, G8YJW3)
